Organism: Christensenella minuta. Proteins placed by automatic annotation (unreviewed entries).

Sub-pathway: D-ribose 5-phosphate from beta-D-ribopyranose
Step 2 of 2: ribokinase (EC 2.7.1.15). Genes: rbsK (HMPREF3293_03159, A0A136Q090), rbsK (HMPREF3293_02856, A0A136Q0I9), rbsK (HMPREF3293_01109, A0A136Q5U4), rbsK (HMPREF3293_01258, A0A136Q5X6)
  D-ribose + ATP = D-ribose 5-phosphate + ADP + H(+) [RHEA:13697]

Pathway: D-ribose degradation (carbohydrate metabolism) in Christensenella minuta.
